Pathway: D-Amino acid metabolism - Mogibacterium neglectum
KEGG pathway mnl00470
Organism: Mogibacterium neglectum (Prokaryotes > Bacteria > Clostridia > Mogibacterium)
Derived from the reference map by orthology, which does not show that the pathway is active here.
Only part of this genome's gene assignments is listed here.
Class: Metabolism > Metabolism of other amino acids

[Reactions]
  L-Alanine <=> D-Alanine (R00401, EC 5.1.1.1). Catalysed by alanine racemase: alr (QU661_07525).
  D-Alanine => D-Alanyl-D-alanine. ATP + 2 D-Alanine <=> ADP + Orthophosphate + D-Alanyl-D-alanine (R01150, EC 6.3.2.4). Catalysed by D-alanine-D-alanine ligase: QU661_08155.
  D-Alanine => O-D-Alanyl-poly(ribitol phosphate). ATP + D-Alanine + Poly(ribitol phosphate) <=> AMP + Diphosphate + O-D-Alanyl-poly(ribitol phosphate) (R02718, EC 6.1.1.13). Catalysed by D-alanine--poly(phosphoribitol) ligase subunit 1: dltA (QU661_05445); D-alanine--poly(phosphoribitol) ligase subunit 2: dltC (QU661_05435).
  D-Glutamate => UDP-N-acetylmuramoyl-L-alanyl-D-glutamate. ATP + UDP-N-acetylmuramoyl-L-alanine + D-Glutamate <=> ADP + Orthophosphate + UDP-N-acetylmuramoyl-L-alanyl-D-glutamate (R02783, EC 6.3.2.9). Catalysed by UDP-N-acetylmuramoylalanine--D-glutamate ligase: murD (QU661_02890).
  L-Glutamate <=> D-Glutamate (R00260, EC 5.1.1.3). Catalysed by glutamate racemase: murI (QU661_05585).
  D-Proline => 5-Aminopentanoate. 5-Aminopentanoate <=> D-Proline (R02825, EC 1.21.4.1). Catalysed by D-proline reductase (dithiol) PrdA: prdA (QU661_06125); D-proline reductase (dithiol) PrdB: prdB (QU661_06115).
